Pectin degradation in Camphora micrantha

Class: Glycan metabolism. Proteins placed by automatic annotation (unreviewed entries).

Sub-pathway: 2-dehydro-3-deoxy-D-gluconate from pectin
Step 1 of 5: pectinesterase (EC 3.1.1.11). Genes: CKAN_00800700 (A0A3S3M9D7), CKAN_00182200 (A0A3S3MRL2), CKAN_01926400 (A0A3S3MUU3), CKAN_01645400 (A0A3S3MWE3), CKAN_00675900 (A0A3S3N002), CKAN_01645100 (A0A3S3N3B5), CKAN_01397000 (A0A3S3N494), CKAN_02205000 (A0A3S3N5M8), CKAN_01045600 (A0A3S3N6I2), CKAN_00341800 (A0A3S3N960), CKAN_01188000 (A0A3S3N993), CKAN_01994500 (A0A3S3N9H1), CKAN_00493300 (A0A3S3NBQ6), CKAN_00682800 (A0A3S3NEX8), CKAN_02517800 (A0A3S3NNW2), CKAN_02521600 (A0A3S3NNY1), CKAN_02534700 (A0A3S3NP86), CKAN_01396900 (A0A3S3NRL9), CKAN_02348800 (A0A3S3NTS7), CKAN_02518300 (A0A3S3NWI4), CKAN_02534600 (A0A3S3P8N7), CKAN_01753600 (A0A3S3PDU3), CKAN_00487000 (A0A3S3Q0M5), CKAN_02349200 (A0A3S3R480), CKAN_02583900 (A0A3S3R9F1), CKAN_00480800 (A0A3S4NF53), CKAN_00332000 (A0A443N8X0), CKAN_00443200 (A0A443NBY2), CKAN_00478000 (A0A443NCV9), CKAN_00493400 (A0A443NDC9), CKAN_01112600 (A0A443NV44), CKAN_01190000 (A0A443NXC3), CKAN_01641300 (A0A443P9L8), CKAN_01645500 (A0A443P9U3), CKAN_01887800 (A0A443PGA0), CKAN_01994100 (A0A443PJ86), CKAN_01994400 (A0A443PJ87), CKAN_02014700 (A0A443PJS1), CKAN_02253500 (A0A443PRB5), CKAN_02310800 (A0A443PSW7), CKAN_02349100 (A0A443PTW5), CKAN_02350000 (A0A443PTX4), CKAN_02361000 (A0A443PU67), CKAN_02378900 (A0A443PUR2), CKAN_02385500 (A0A443PUW0), CKAN_02392100 (A0A443PV34), CKAN_02430900 (A0A443PW38), CKAN_02460100 (A0A443PWV6), CKAN_02460200 (A0A443PWW3), CKAN_02517900 (A0A443PYG2), CKAN_02518000 (A0A443PYH8), CKAN_02583600 (A0A443Q0B4), CKAN_02739200 (A0A443Q4G2)
  [(1->4)-alpha-D-galacturonosyl methyl ester](n) + n H2O = [(1->4)-alpha-D-galacturonosyl](n) + n methanol + n H(+) [RHEA:22380]

Not placed at a step:
Other members. Genes: CKAN_00921700 (A0A3S3MBL9), CKAN_01809300 (A0A3S3MZ48), CKAN_01994600 (A0A3S3N232), CKAN_01398800 (A0A3S3N4A7), CKAN_02518200 (A0A3S3N4K7), CKAN_02422700 (A0A3S3NM72), CKAN_02638600 (A0A3S3NR30), CKAN_00455400 (A0A3S3NVT7), CKAN_02547200 (A0A3S3NWZ6), CKAN_01994800 (A0A3S3P142), CKAN_02360900 (A0A3S3P675), CKAN_02518100 (A0A3S3PQT0), CKAN_00727000 (A0A3S3Q3L3), CKAN_01994700 (A0A3S3QUQ3), CKAN_01994200 (A0A3S3QWJ1), CKAN_02519300 (A0A3S3R5W5), CKAN_02534500 (A0A3S3R672), CKAN_02739900 (A0A3S3RAN4), CKAN_00511000 (A0A3S4NFT1), CKAN_01994300 (A0A3S4PI65), CKAN_00484400 (A0A443ND02), CKAN_00531600 (A0A443NEA2), CKAN_00724100 (A0A443NJK4), CKAN_00882500 (A0A443NNT8), CKAN_01066600 (A0A443NTV9), CKAN_01216800 (A0A443NY03), CKAN_01246400 (A0A443NYW0), CKAN_01399000 (A0A443P2U3), CKAN_01398700 (A0A443P2X0), CKAN_01399100 (A0A443P322), CKAN_01695900 (A0A443PB31), CKAN_01806200 (A0A443PE23), CKAN_01994900 (A0A443PJ82), CKAN_02349000 (A0A443PTX0), CKAN_02349800 (A0A443PTY2), CKAN_02675400 (A0A443Q2V7)
